Lipoic acid metabolism - Schistocerca gregaria (desert locust)
KEGG pathway sgre00785
Organism: Schistocerca gregaria (desert locust) (Eukaryotes > Animals > Insects > other Insecta)
Genes are placed on KEGG's reference pathway by orthology. The organism may not use every step.
Class: Metabolism > Metabolism of cofactors and vitamins

[Pyruvate oxidation, pyruvate => acetyl-CoA (module M00307, complete in this genome)]
(1) Pyruvate + Thiamin diphosphate => 2-(alpha-Hydroxyethyl)thiamine diphosphate. Pyruvate + Thiamin diphosphate <=> 2-(alpha-Hydroxyethyl)thiamine diphosphate + CO2 (R00014, EC 1.2.4.1). Catalysed by pyruvate dehydrogenase E1 component subunit alpha: 126316948, 126336481, 126355197; pyruvate dehydrogenase E1 component subunit beta: Pdhb (126297871), 126322405.
(2) 2-(alpha-Hydroxyethyl)thiamine diphosphate + Enzyme N6-(lipoyl)lysine <=> [Dihydrolipoyllysine-residue acetyltransferase] S-acetyldihydrolipoyllysine + Thiamin diphosphate (R03270, EC 1.2.4.1). Catalysed by pyruvate dehydrogenase E1 component subunit alpha: 126316948, 126336481, 126355197; pyruvate dehydrogenase E1 component subunit beta: Pdhb, 126322405.
(3) [Dihydrolipoyllysine-residue acetyltransferase] S-acetyldihydrolipoyllysine => Acetyl-CoA + Enzyme N6-(dihydrolipoyl)lysine. Acetyl-CoA + Enzyme N6-(dihydrolipoyl)lysine <=> CoA + [Dihydrolipoyllysine-residue acetyltransferase] S-acetyldihydrolipoyllysine (R02569, EC 2.3.1.12). Catalysed by pyruvate dehydrogenase E2 component (dihydrolipoyllysine-residue acetyltransferase): 126315311, muc (126334843).
* Alternative to steps 1-3: Pyruvate => Acetyl-CoA. Pyruvate + CoA + NAD+ <=> Acetyl-CoA + CO2 + NADH + H+ (R00209, EC 1.2.1.104). Catalysed by pyruvate dehydrogenase E1 component subunit alpha: 126316948, 126336481, 126355197; pyruvate dehydrogenase E1 component subunit beta: Pdhb, 126322405; dihydrolipoyl dehydrogenase: 126279031, 126297520, 126316432; pyruvate dehydrogenase E2 component (dihydrolipoyllysine-residue acetyltransferase): 126315311, muc.
(4) Enzyme N6-(dihydrolipoyl)lysine <=> Enzyme N6-(lipoyl)lysine. Enzyme N6-(dihydrolipoyl)lysine + NAD+ <=> Enzyme N6-(lipoyl)lysine + NADH + H+ (R07618, EC 1.8.1.4). Catalysed by dihydrolipoyl dehydrogenase: 126279031, 126297520, 126316432.

[Glycine cleavage system (module M00621, complete in this genome)]
(1) Glycine + Lipoylprotein <=> [Protein]-S8-aminomethyldihydrolipoyllysine + CO2 (R03425, EC 1.4.4.2). Catalysed by glycine cleavage system P protein (glycine dehydrogenase): 126298909.
(2) [Protein]-S8-aminomethyldihydrolipoyllysine + Tetrahydrofolate <=> Dihydrolipoylprotein + 5,10-Methylenetetrahydrofolate + Ammonia (R04125, EC 2.1.2.10). Catalysed by glycine cleavage system T protein (aminomethyltransferase): 126293404.
(3) Dihydrolipoylprotein <=> Lipoylprotein. Dihydrolipoylprotein + NAD+ <=> Lipoylprotein + NADH + H+ (R03815, EC 1.8.1.4). Catalysed by dihydrolipoyl dehydrogenase: 126279031, 126297520, 126316432.
(4) From the substrate of step 2: Glycine + Tetrahydrofolate => Ammonia + 5,10-Methylenetetrahydrofolate. Glycine + Tetrahydrofolate + NAD+ <=> 5,10-Methylenetetrahydrofolate + Ammonia + CO2 + NADH + H+ (R01221, EC 1.4.1.27). Catalysed by glycine cleavage system P protein (glycine dehydrogenase): 126298909; dihydrolipoyl dehydrogenase: 126279031, 126297520, 126316432; glycine cleavage system T protein (aminomethyltransferase): 126293404; glycine cleavage system H protein: ppl (126267350).

[Lipoic acid biosynthesis, animals and bacteria, octanoyl-ACP => dihydrolipoyl-H => dihydrolipoyl-E2 (module M00883, complete in this genome)]
(1) Octanoyl-[acp] => [Glycine cleavage system H]-N6-octanoyl-L-lysine. Octanoyl-[acp] + Glycine cleavage system H <=> [Glycine cleavage system H]-N6-octanoyl-L-lysine + Acyl-carrier protein (R12428, EC 2.3.1.181). Catalysed by lipoyl(octanoyl) transferase 2: Lipt2 (126271920).
(2) [Glycine cleavage system H]-N6-octanoyl-L-lysine => Dihydrolipoylprotein. [Glycine cleavage system H]-N6-octanoyl-L-lysine + [Fe-S] cluster scaffold protein carrying a [4Fe-4S]2+ cluster + 2 S-Adenosyl-L-methionine + 2 Reduced [2Fe-2S] ferredoxin + 8 H+ <=> Dihydrolipoylprotein + [Fe-S] cluster scaffold protein + 2 Hydrogen sulfide + 4 Fe2+ + 2 L-Methionine + 2 5'-Deoxyadenosine + 2 Oxidized [2Fe-2S] ferredoxin (R12424, EC 2.8.1.8). Catalysed by lipoyl synthase: Las (126281488).
(3) Dihydrolipoylprotein => Enzyme N6-(dihydrolipoyl)lysine. Dihydrolipoylprotein + Lipoyl-carrier protein E2 <=> Glycine cleavage system H + Enzyme N6-(dihydrolipoyl)lysine (R12432, EC 2.3.1.204). Catalysed by lipoyltransferase 1: 126351672.

[Lipoic acid biosynthesis, plants and bacteria, octanoyl-ACP => dihydrolipoyl-E2/H (module M00881, partly present)]
(1) Octanoyl-[acp] => [Lipoyl-carrier protein E2]-N6-octanoyl-L-lysine. Octanoyl-[acp] + Lipoyl-carrier protein E2 <=> [Lipoyl-carrier protein E2]-N6-octanoyl-L-lysine + Acyl-carrier protein (R12427, EC 2.3.1.181). Catalysed by lipoyltransferase 1: 126351672.
(2) [Lipoyl-carrier protein E2]-N6-octanoyl-L-lysine => Enzyme N6-(dihydrolipoyl)lysine. [Lipoyl-carrier protein E2]-N6-octanoyl-L-lysine + [Fe-S] cluster scaffold protein carrying a [4Fe-4S]2+ cluster + 2 S-Adenosyl-L-methionine + 2 Reduced [2Fe-2S] ferredoxin + 8 H+ <=> Enzyme N6-(dihydrolipoyl)lysine + [Fe-S] cluster scaffold protein + 2 Hydrogen sulfide + 4 Fe2+ + 2 L-Methionine + 2 5'-Deoxyadenosine + 2 Oxidized [2Fe-2S] ferredoxin (R12423, EC 2.8.1.8). Catalysed by lipoyl synthase: Las.
(3) From the substrate of step 1: Octanoyl-[acp] => [Glycine cleavage system H]-N6-octanoyl-L-lysine. Reaction R12428 (Lipt2), as in step 1 of module M00883.
(4) [Glycine cleavage system H]-N6-octanoyl-L-lysine => Dihydrolipoylprotein. Reaction R12424 (Las), as in step 2 of module M00883.

[Further reactions]
* Links Enzyme N6-(dihydrolipoyl)lysine + 2-Methylpropanoyl-CoA and [Dihydrolipoyllysine-residue (2-methylpropanoyl)transferase] S-(2-methylpropanoyl)dihydrolipoyllysine. 2-Methylpropanoyl-CoA + Enzyme N6-(dihydrolipoyl)lysine <=> CoA + [Dihydrolipoyllysine-residue (2-methylpropanoyl)transferase] S-(2-methylpropanoyl)dihydrolipoyllysine (R02662, EC 2.3.1.168). Catalysed by 2-oxoisovalerate dehydrogenase E2 component (dihydrolipoyl transacylase): Dbct (126298754).
* Links Enzyme N6-(dihydrolipoyl)lysine + (S)-2-Methylbutanoyl-CoA and [Dihydrolipoyllysine-residue (2-methylpropanoyl)transferase] S-(2-methylbutanoyl)dihydrolipoyllysine. (S)-2-Methylbutanoyl-CoA + Enzyme N6-(dihydrolipoyl)lysine <=> CoA + [Dihydrolipoyllysine-residue (2-methylpropanoyl)transferase] S-(2-methylbutanoyl)dihydrolipoyllysine (R03174, EC 2.3.1.168). Catalysed by 2-oxoisovalerate dehydrogenase E2 component (dihydrolipoyl transacylase): Dbct.
* Links Enzyme N6-(dihydrolipoyl)lysine + 3-Methylbutanoyl-CoA and [Dihydrolipoyllysine-residue (2-methylpropanoyl)transferase] S-(3-methylbutanoyl)dihydrolipoyllysine. 3-Methylbutanoyl-CoA + Enzyme N6-(dihydrolipoyl)lysine <=> CoA + [Dihydrolipoyllysine-residue (2-methylpropanoyl)transferase] S-(3-methylbutanoyl)dihydrolipoyllysine (R04097, EC 2.3.1.168). Catalysed by 2-oxoisovalerate dehydrogenase E2 component (dihydrolipoyl transacylase): Dbct.
* 2-Oxoglutarate + Thiamin diphosphate => 3-Carboxy-1-hydroxypropyl-ThPP. 2-Oxoglutarate + Thiamin diphosphate <=> 3-Carboxy-1-hydroxypropyl-ThPP + CO2 (R00621, EC 1.2.4.2). Catalysed by 2-oxoglutarate dehydrogenase E1 component: 126284404, 126284405, 126315271, 126344642.
* 3-Carboxy-1-hydroxypropyl-ThPP + Enzyme N6-(lipoyl)lysine <=> [Dihydrolipoyllysine-residue succinyltransferase] S-succinyldihydrolipoyllysine + Thiamin diphosphate (R03316, EC 1.2.4.2). Catalysed by 2-oxoglutarate dehydrogenase E1 component: 126284404, 126284405, 126315271, 126344642.
* Links Thiamin diphosphate + 3-Methyl-2-oxobutanoic acid and 2-Methyl-1-hydroxypropyl-ThPP. 3-Methyl-2-oxobutanoic acid + Thiamin diphosphate <=> 2-Methyl-1-hydroxypropyl-ThPP + CO2 (R07599, EC 1.2.4.4). Catalysed by 2-oxoisovalerate dehydrogenase E1 component subunit alpha: BckdhA (126305239); 2-oxoisovalerate dehydrogenase E1 component subunit beta: BckdhB (126354482).
* Links 2-Methyl-1-hydroxypropyl-ThPP + Enzyme N6-(lipoyl)lysine and Thiamin diphosphate + [Dihydrolipoyllysine-residue (2-methylpropanoyl)transferase] S-(2-methylpropanoyl)dihydrolipoyllysine. 2-Methyl-1-hydroxypropyl-ThPP + Enzyme N6-(lipoyl)lysine <=> [Dihydrolipoyllysine-residue (2-methylpropanoyl)transferase] S-(2-methylpropanoyl)dihydrolipoyllysine + Thiamin diphosphate (R07600, EC 1.2.4.4). Catalysed by 2-oxoisovalerate dehydrogenase E1 component subunit alpha: BckdhA; 2-oxoisovalerate dehydrogenase E1 component subunit beta: BckdhB.
* Links Thiamin diphosphate + 4-Methyl-2-oxopentanoate and 3-Methyl-1-hydroxybutyl-ThPP. 4-Methyl-2-oxopentanoate + Thiamin diphosphate <=> 3-Methyl-1-hydroxybutyl-ThPP + CO2 (R07601, EC 1.2.4.4). Catalysed by 2-oxoisovalerate dehydrogenase E1 component subunit alpha: BckdhA; 2-oxoisovalerate dehydrogenase E1 component subunit beta: BckdhB.
* Links 3-Methyl-1-hydroxybutyl-ThPP + Enzyme N6-(lipoyl)lysine and Thiamin diphosphate + [Dihydrolipoyllysine-residue (2-methylpropanoyl)transferase] S-(3-methylbutanoyl)dihydrolipoyllysine. 3-Methyl-1-hydroxybutyl-ThPP + Enzyme N6-(lipoyl)lysine <=> [Dihydrolipoyllysine-residue (2-methylpropanoyl)transferase] S-(3-methylbutanoyl)dihydrolipoyllysine + Thiamin diphosphate (R07602, EC 1.2.4.4). Catalysed by 2-oxoisovalerate dehydrogenase E1 component subunit alpha: BckdhA; 2-oxoisovalerate dehydrogenase E1 component subunit beta: BckdhB.
* Links Thiamin diphosphate + (S)-3-Methyl-2-oxopentanoic acid and 2-Methyl-1-hydroxybutyl-ThPP. (S)-3-Methyl-2-oxopentanoic acid + Thiamin diphosphate <=> 2-Methyl-1-hydroxybutyl-ThPP + CO2 (R07603, EC 1.2.4.4). Catalysed by 2-oxoisovalerate dehydrogenase E1 component subunit alpha: BckdhA; 2-oxoisovalerate dehydrogenase E1 component subunit beta: BckdhB.
* Links 2-Methyl-1-hydroxybutyl-ThPP + Enzyme N6-(lipoyl)lysine and Thiamin diphosphate + [Dihydrolipoyllysine-residue (2-methylpropanoyl)transferase] S-(2-methylbutanoyl)dihydrolipoyllysine. 2-Methyl-1-hydroxybutyl-ThPP + Enzyme N6-(lipoyl)lysine <=> [Dihydrolipoyllysine-residue (2-methylpropanoyl)transferase] S-(2-methylbutanoyl)dihydrolipoyllysine + Thiamin diphosphate (R07604, EC 1.2.4.4). Catalysed by 2-oxoisovalerate dehydrogenase E1 component subunit alpha: BckdhA; 2-oxoisovalerate dehydrogenase E1 component subunit beta: BckdhB.
* Thiamin diphosphate + 2-Oxoadipate => 4-Carboxy-1-hydroxybutyryl-ThPP. 2-Oxoadipate + Thiamin diphosphate <=> 4-Carboxy-1-hydroxybutyryl-ThPP + CO2 (R13166, EC 1.2.4.-). Catalysed by 2-oxoadipate dehydrogenase E1 component: 126268186.
* 4-Carboxy-1-hydroxybutyryl-ThPP + Enzyme N6-(lipoyl)lysine <=> [Dihydrolipoyllysine-residue succinyltransferase] S-glutaryldihydrolipoyllysine + Thiamin diphosphate (R13167, EC 1.2.4.-). Catalysed by 2-oxoadipate dehydrogenase E1 component: 126268186.
* [Dihydrolipoyllysine-residue succinyltransferase] S-glutaryldihydrolipoyllysine => Enzyme N6-(dihydrolipoyl)lysine + Glutaryl-CoA. Glutaryl-CoA + Enzyme N6-(dihydrolipoyl)lysine <=> CoA + [Dihydrolipoyllysine-residue succinyltransferase] S-glutaryldihydrolipoyllysine (R02571, EC 2.3.1.61). Catalysed by 2-oxoglutarate dehydrogenase E2 component (dihydrolipoamide succinyltransferase): 126349195.
* [Dihydrolipoyllysine-residue succinyltransferase] S-succinyldihydrolipoyllysine => Succinyl-CoA + Enzyme N6-(dihydrolipoyl)lysine. Succinyl-CoA + Enzyme N6-(dihydrolipoyl)lysine <=> CoA + [Dihydrolipoyllysine-residue succinyltransferase] S-succinyldihydrolipoyllysine (R02570, EC 2.3.1.61). Catalysed by 2-oxoglutarate dehydrogenase E2 component (dihydrolipoamide succinyltransferase): 126349195.
* Lipoyl-AMP => Enzyme N6-(lipoyl)lysine. Lipoyl-AMP + Lipoyl-carrier protein E2 <=> Enzyme N6-(lipoyl)lysine + AMP (R12450). Catalysed by lipoyltransferase 1: 126351672.

[Modules complete in this genome]
* Glycine cleavage system (M00621)
* Pyruvate oxidation, pyruvate => acetyl-CoA (M00307)
* Lipoic acid biosynthesis, eukaryotes, octanoyl-ACP => dihydrolipoyl-H (M00882)
* Lipoic acid biosynthesis, animals and bacteria, octanoyl-ACP => dihydrolipoyl-H => dihydrolipoyl-E2 (M00883)
